Organism: Rattus norvegicus

Receptors in cell-cell communication lists:
Acvr2a (Activin receptor type-2A): listed by ConnectomeDB2025; inferred from the human pair; PMID 16049014, 21702718
Acvr2b (Activin receptor type-2B): listed by ConnectomeDB2025; inferred from the human pair; PMID 21702718
Bmpr1a (Bone morphogenetic protein receptor type-1A): listed by ConnectomeDB2025; inferred from the human pair; PMID 16049014, 21702718
Bmpr1b: listed by ConnectomeDB2025; inferred from the human pair; PMID 16049014, 21702718
Bmpr2: listed by ConnectomeDB2025; inferred from the human pair; PMID 16049014, 21702718

Ligand: Gdf7